Aeromonas_bestiarum_S12_bc12__testmultiplegenomes_RAST_fbamodel_SEED_model (TheMEMOLab/SalmonMicrobialGenomeAtlas_SMGA): Glycerophospholipid metabolism
Organism: Aeromonas bestiarum
5 reactions and 5 genes.
The model file names no subsystems; reactions are grouped by the subsystem or pathway that their identifiers have in BiGG, VMH, KEGG or MetaCyc, so a group may be only a fragment of its pathway.

1. sn-Glycero-3-phosphocholine glycerophosphohydrolase, EC 3.1.4.2, 3.1.4.46
   H2O + Glycerophosphocholine -> H+ + Glycerol-3-phosphate + Choline  (cytosol_0)
   Genes: Aeromonas_bestiarum_S12_bc12__testmultiplegenomes.RAST.CDS.1051

2. sn-Glycerol-3-phosphate:NADP+ 2-oxidoreductase, EC 1.1.1.94
   NADP + Glycerol-3-phosphate <-> NADPH + H+ + Glycerone-phosphate  (cytosol_0)
   Genes: Aeromonas_bestiarum_S12_bc12__testmultiplegenomes.RAST.CDS.4207

3. sn-Glycerol-3-phosphate:NAD+ 2-oxidoreductase, EC 1.1.1.8, 1.1.1.94
   NAD + Glycerol-3-phosphate <-> NADH + H+ + Glycerone-phosphate  (cytosol_0)
   Genes: Aeromonas_bestiarum_S12_bc12__testmultiplegenomes.RAST.CDS.4207

4. sn-Glycerol-3-phosphate:(acceptor) 2-oxidoreductase, EC 1.1.5.3, 1.1.99.5
   FAD + H+ + Glycerol-3-phosphate <-> Glycerone-phosphate + FADH2  (cytosol_0)
   Genes: Aeromonas_bestiarum_S12_bc12__testmultiplegenomes.RAST.CDS.1942 or Aeromonas_bestiarum_S12_bc12__testmultiplegenomes.RAST.CDS.1941 or Aeromonas_bestiarum_S12_bc12__testmultiplegenomes.RAST.CDS.2673

5. sn-Glycero-3-phosphoethanolamine glycerophosphohydrolase, EC 3.1.4.2, 3.1.4.46
   H2O + Glycerophosphoethanolamine -> H+ + Glycerol-3-phosphate + Aminoethanol  (cytosol_0)
   Genes: Aeromonas_bestiarum_S12_bc12__testmultiplegenomes.RAST.CDS.1051

Genes: Aeromonas_bestiarum_S12_bc12__testmultiplegenomes.RAST.CDS.4207, Aeromonas_bestiarum_S12_bc12__testmultiplegenomes.RAST.CDS.1942, Aeromonas_bestiarum_S12_bc12__testmultiplegenomes.RAST.CDS.1941, Aeromonas_bestiarum_S12_bc12__testmultiplegenomes.RAST.CDS.2673, Aeromonas_bestiarum_S12_bc12__testmultiplegenomes.RAST.CDS.1051